Carbohydrate metabolism > nucleotide sugar biosynthesis > UDP-L-arabinose biosynthesis > UDP-L-arabinose mutase
Magnolia biondii, MapMan bin assignment (PLAZA 5.0)

Identifier: 3.13.7.3
Parent bin: Carbohydrate metabolism > nucleotide sugar biosynthesis > UDP-L-arabinose biosynthesis

Genes assigned to this bin (5):
- MBI19_g06120_MAGBIO
- MBI11_g05339_MAGBIO
- MBI07_g00621_MAGBIO
- MBI16_g37882_MAGBIO
- MBI16_g47659_MAGBIO
